Regulon: 30174.t000066 targets
Species: Ricinus communis
Database: PlantRegMap
Method: promoter motif matches that lie in conserved elements or pass the FunTFBS conservation filter

Targets with a functional binding site (FunTFBS) (8):
27985.t000012, 27985.t000031, 29200.t000009, 29333.t000028, 30068.t000020, 30131.t000326, 30147.t000234, 30190.t000244

Targets with a motif in a conserved element (27):
28329.t000002, 28421.t000003, 28966.t000022, 29600.t000001, 29629.t000070, 29680.t000026, 29693.t000016, 29729.t000112, 29736.t000109, 29794.t000118, 29844.t000085, 29844.t000157, 29844.t000185, 29846.t000008, 29848.t000125, 29851.t000083, 29889.t000117, 29908.t000087, 30024.t000017, 30068.t000130, 30071.t000019, 30076.t000236, 30170.t000147, 30174.t000254, 30190.t000512,
30193.t000010, 30221.t000028
